L-arginine degradation via AST pathway in Kangiella sediminilitoris

Class: Amino-acid degradation. Proteins placed by automatic annotation (unreviewed entries).

Sub-pathway: L-glutamate and succinate from L-arginine
Step 2 of 5: N-succinylarginine dihydrolase (EC 3.5.3.23). Genes: astB (KS2013_667, A0A1B3B9C6)
  N(2)-succinyl-L-arginine + 2 H2O + 2 H(+) = N(2)-succinyl-L-ornithine + 2 NH4(+) + CO2 [RHEA:19533]
Step 4 of 5: succinylglutamate-semialdehyde dehydrogenase (EC 1.2.1.71). Genes: astD (KS2013_668, A0A1B3B9C2)
  N-succinyl-L-glutamate 5-semialdehyde + NAD(+) + H2O = N-succinyl-L-glutamate + NADH + 2 H(+) [RHEA:10812]
Step 5 of 5: succinylglutamate desuccinylase (EC 3.5.1.96). Genes: astE (KS2013_1194, A0A1B3BAX5)
  N-succinyl-L-glutamate + H2O = L-glutamate + succinate [RHEA:15169]
